Gut microbiome atlas model msp_0820: Glycerophospholipid metabolism
Organism: unclassified Lachnoclostridium (metagenomic species pangenome msp_0820)
11 reactions.
The model file names no subsystems; reactions are grouped by the subsystem or pathway that their identifiers have in BiGG, VMH, KEGG or MetaCyc, so a group may be only a fragment of its pathway.

reaction | equation | compartment | EC | gene rule | PMID
rxn00758: sn-Glycero-3-phosphocholine glycerophosphohydrolase | H2O + Glycerophosphocholine → Glycerol-3-phosphate + Choline | cytosol | 3.1.4.2, 3.1.4.46 | - | -
rxn00616: sn-Glycerol-3-phosphate:(acceptor) 2-oxidoreductase | FAD + Glycerol-3-phosphate ⇌ Glycerone-phosphate + FADH2 | cytosol | 1.1.99.5 | - | -
rxn00611: sn-Glycerol-3-phosphate:NAD+ 2-oxidoreductase | NADH + H+ + Glycerone-phosphate → NAD + Glycerol-3-phosphate | cytosol | 1.1.1.8, 1.1.1.94, 1.1.1.261 | - | -
rxn06045: CDPdiacylglycerol:sn-glycerol-3-phosphate 3-phosphatidyltransferase | Glycerol-3-phosphate + CDP-diacylglycerol → CMP + Phosphatidylglycerophosphate | cytosol | 2.7.8.5 | - | -
rxn01073: sn-Glycero-3-phosphoethanolamine glycerophosphohydrolase | H2O + Glycerophosphoethanolamine → Glycerol-3-phosphate + Aminoethanol | cytosol | 3.1.4.2, 3.1.4.46 | - | -
rxn06043: CTP:phosphatidate cytidyltransferase | CTP + 1,2-diacyl-sn-glycerol 3-phosphate ⇌ PPi + CDP-diacylglycerol | cytosol | 2.7.7.41 | - | -
rxn06081 | CDP-diacylglycerol + Phosphatidylglycerol → CMP + Cardiolipin | cytosol | 2.7.8.- | - | -
rxn07267: cardiolipin synthase | 2 Phosphatidylglycerol ⇌ Glycerol + Cardiolipin | cytosol | 2.7.8.- | - | -
rxn01478: S-Adenosyl-L-methionine:ethanolamine-phosphate N-methyltransferase | S-Adenosyl-L-methionine + Phosphoethanolamine → S-Adenosyl-homocysteine + H+ + N-Methylethanolamine phosphate | cytosol | 2.1.1.103 | - | -
rxn04682: S-Adenosyl-L-methionine:phosphodimethylethanolamine | S-Adenosyl-homocysteine + H+ + Phosphocholine → S-Adenosyl-L-methionine + Phosphodimethylethanolamine | cytosol | 2.1.1.103 | - | -
rxn04681: S-Adenosyl-L-methionine:methylethanolamine phosphate | S-Adenosyl-L-methionine + N-Methylethanolamine phosphate → S-Adenosyl-homocysteine + H+ + Phosphodimethylethanolamine | cytosol | 2.1.1.103 | - | -